Organism: Macaca mulatta

Receptors in cell-cell communication lists:
- EGFR (Epidermal growth factor receptor): listed by ConnectomeDB2025; inferred from the human pair; PMID 28440478
- ERBB2: listed by ConnectomeDB2025; inferred from the human pair; PMID 28440478
- ERBB3: listed by ConnectomeDB2025; inferred from the human pair; PMID 28440478
- ITGA4: listed by ConnectomeDB2025; inferred from the human pair; PMID 18635536, 25398877
- ITGA5: listed by ConnectomeDB2025; inferred from the human pair; PMID 25398877
- ITGAV: listed by ConnectomeDB2025; inferred from the human pair; PMID 18635536, 25398877
- ITGB1: listed by ConnectomeDB2025; inferred from the human pair; PMID 18635536, 25398877
- ITGB3: listed by ConnectomeDB2025; inferred from the human pair; PMID 18635536, 25398877

Ligand: PLA2G2A